Propanoate metabolism - Sulfurimonas denitrificans
KEGG pathway tdn00640
Organism: Sulfurimonas denitrificans (Prokaryotes > Bacteria > Campylobacterota > Sulfurimonas)
Derived from the reference map by orthology, which does not show that the pathway is active here.
Class: Metabolism > Carbohydrate metabolism

[Reactions]
* (Z)-But-2-ene-1,2,3-tricarboxylate <=> (2S,3R)-3-Hydroxybutane-1,2,3-tricarboxylate. (2S,3R)-3-Hydroxybutane-1,2,3-tricarboxylate <=> (Z)-But-2-ene-1,2,3-tricarboxylate + H2O (R04425, EC 4.2.1.99). Catalysed by aconitate hydratase 2 / 2-methylisocitrate dehydratase: Suden_1040.
* Propanoyl-CoA <=> Propionyladenylate. Propionyladenylate + CoA <=> AMP + Propanoyl-CoA (R00926, EC 6.2.1.1). Catalysed by acetyl-CoA synthetase: Suden_1451.
* Propionyladenylate <=> Propanoate. ATP + Propanoate <=> Diphosphate + Propionyladenylate (R01354, EC 6.2.1.1). Catalysed by acetyl-CoA synthetase: Suden_1451.
* Propanoyl-CoA => 2-Oxobutanoate. 2 Oxidized ferredoxin + 2-Oxobutanoate + CoA <=> 2 Reduced ferredoxin + Propanoyl-CoA + CO2 + 2 H+ (R01199, EC 1.2.7.1). Catalysed by pyruvate ferredoxin oxidoreductase alpha subunit: Suden_0098; pyruvate ferredoxin oxidoreductase beta subunit: Suden_0099; pyruvate ferredoxin oxidoreductase delta subunit: Suden_0097.
* Propanoyl phosphate <=> Propanoyl-CoA. Propanoyl-CoA + Orthophosphate <=> Propanoyl phosphate + CoA (R00921, EC 2.3.1.8). Catalysed by phosphate acetyltransferase: Suden_0055.
* Propanoate <=> Propanoyl phosphate. ATP + Propanoate <=> ADP + Propanoyl phosphate (R01353, EC 2.7.2.1). Catalysed by acetate kinase: Suden_0056.
* Acetyl-CoA => Malonyl-CoA. ATP + Acetyl-CoA + HCO3- <=> ADP + Orthophosphate + Malonyl-CoA (R00742, EC 6.4.1.2). Catalysed by acetyl-CoA carboxylase carboxyl transferase subunit alpha: Suden_1608; acetyl-CoA carboxylase carboxyl transferase subunit beta: Suden_1174.
* Succinate <=> Succinyl-CoA. ATP + Succinate + CoA <=> ADP + Orthophosphate + Succinyl-CoA (R00405, EC 6.2.1.5). Catalysed by succinyl-CoA synthetase alpha subunit: Suden_1051; succinyl-CoA synthetase beta subunit: Suden_1050.
